Teichoic acid biosynthesis - Mammaliicoccus lentus
KEGG pathway mlen00552
Organism: Mammaliicoccus lentus (Prokaryotes > Bacteria > Bacilli > Mammaliicoccus)
The steps and any description are KEGG's general ones. This genome's genes are matched to them by orthology.
Class: Metabolism > Glycan biosynthesis and metabolism

Teichoic acids (TAs) are a class of cell surface glycopolymers found in the cell wall of Gram-positive bacteria. They are anionic polymers consisting of glycerol phosphate (GroP) or ribitol phosphate (RboP) repeat units linked by phosphodiester bonds. There are two types of teichoic acids: wall teichoic acid (WTA), which is attached to peptidoglycan by a disaccharide linkage unit, and lipoteichoic acid (LTA), which is attached to the plasma membrane by the Glc-DAG anchor. The repat units of both WTA and LTA may further be modified by glycosyl residues and/or D-alanine esters, generating structural variations.

Reactions
* di-trans,poly-cis-Undecaprenyl diphosphate => di-trans,poly-cis-Undecaprenyl phosphate. di-trans,poly-cis-Undecaprenyl diphosphate + H2O <=> di-trans,poly-cis-Undecaprenyl phosphate + Orthophosphate (R05627, EC 3.6.1.27). Catalysed by undecaprenyl-diphosphatase: H3V22_06575, H3V22_12080; undecaprenyl-diphosphatase: H3V22_02065, H3V22_10600.
* D-Alanine + (DAG)1 (Glc)2 (GlcNAc)1 (Gro)2 (*)1 (P)2 => (Ala)1 (DAG)1 (Glc)2 (GlcNAc)1 (Gro)2 (*)1 (P)2. ATP + D-Alanine + G13185 <=> AMP + Diphosphate + G13186 (R12812, EC 6.1.1.13). Catalysed by D-alanine--poly(phosphoribitol) ligase subunit 1: dltA (H3V22_12965); membrane protein involved in D-alanine export: dltB (H3V22_12970); D-alanine transfer protein: dltD (H3V22_12980); D-alanine--poly(phosphoribitol) ligase subunit 2: dltC (H3V22_12975).
* D-Alanine + (DAG)1 (Gal)2 (Glc)1 (Gro)2 (*)1 (P)2 => (Ala)1 (DAG)1 (Gal)2 (Glc)1 (Gro)2 (*)1 (P)2. ATP + D-Alanine + G13192 <=> AMP + Diphosphate + G13193 (R12904, EC 6.1.1.13). Catalysed by D-alanine--poly(phosphoribitol) ligase subunit 1: dltA; membrane protein involved in D-alanine export: dltB; D-alanine transfer protein: dltD; D-alanine--poly(phosphoribitol) ligase subunit 2: dltC.
* UDP-N-acetyl-D-glucosamine + di-trans,poly-cis-Undecaprenyl phosphate => N-Acetyl-alpha-D-glucosaminyl-diphospho-ditrans,octacis-undecaprenol. UDP-N-acetyl-D-glucosamine + di-trans,poly-cis-Undecaprenyl phosphate <=> N-Acetyl-alpha-D-glucosaminyl-diphospho-ditrans,octacis-undecaprenol + UMP (R12859, EC 2.7.8.33). Catalysed by UDP-GlcNAc:undecaprenyl-phosphate/decaprenyl-phosphate GlcNAc-1-phosphate transferase: H3V22_12370.
* N-Acetyl-alpha-D-glucosaminyl-diphospho-ditrans,octacis-undecaprenol + UDP-N-acetyl-D-mannosamine => N-Acetyl-beta-D-mannosaminyl-(1->4)-N-acetyl-alpha-D-glucosaminyl-diphospho-ditrans,octacis-undecaprenol. UDP-N-acetyl-D-mannosamine + N-Acetyl-alpha-D-glucosaminyl-diphospho-ditrans,octacis-undecaprenol <=> N-Acetyl-beta-D-mannosaminyl-(1->4)-N-acetyl-alpha-D-glucosaminyl-diphospho-ditrans,octacis-undecaprenol + UDP (R06129, EC 2.4.1.187). Catalysed by N-acetylglucosaminyldiphosphoundecaprenol N-acetyl-beta-D-mannosaminyltransferase: H3V22_13565.
* N-Acetyl-beta-D-mannosaminyl-(1->4)-N-acetyl-alpha-D-glucosaminyl-diphospho-ditrans,octacis-undecaprenol + CDP-glycerol => 4-O-[(2R)-1-Glycerophospho]-N-acetyl-beta-D-mannosaminyl-(1->4)-N-acetyl-alpha-D-glucosaminyl-diphospho-ditrans,octacis-undecaprenol. CDP-glycerol + N-Acetyl-beta-D-mannosaminyl-(1->4)-N-acetyl-alpha-D-glucosaminyl-diphospho-ditrans,octacis-undecaprenol <=> CMP + 4-O-[(2R)-1-Glycerophospho]-N-acetyl-beta-D-mannosaminyl-(1->4)-N-acetyl-alpha-D-glucosaminyl-diphospho-ditrans,octacis-undecaprenol (R12860, EC 2.7.8.44). Catalysed by teichoic acid glycerol-phosphate primase: H3V22_13600.
* CDP-glycerol + 4-O-[(2R)-1-Glycerophospho]-N-acetyl-beta-D-mannosaminyl-(1->4)-N-acetyl-alpha-D-glucosaminyl-diphospho-ditrans,octacis-undecaprenol => PolyGroP-WTA. n CDP-glycerol + 4-O-[(2R)-1-Glycerophospho]-N-acetyl-beta-D-mannosaminyl-(1->4)-N-acetyl-alpha-D-glucosaminyl-diphospho-ditrans,octacis-undecaprenol <=> n CMP + PolyGroP-WTA (R12861, EC 2.7.8.12). Catalysed by CDP-glycerol glycerophosphotransferase: H3V22_11315, H3V22_11320, H3V22_11335, H3V22_13620.
* D-Alanine + alpha-Glycosylated WTA => (Ala)1 (Glc)1 (GlcNAc)1 (Gro)2 (ManNAc)1 (*)1 (P)2 (PP-Und)1. ATP + D-Alanine + alpha-Glycosylated WTA <=> AMP + Diphosphate + G13180 (R12863, EC 6.1.1.13). Catalysed by D-alanine--poly(phosphoribitol) ligase subunit 1: dltA; membrane protein involved in D-alanine export: dltB; D-alanine transfer protein: dltD; D-alanine--poly(phosphoribitol) ligase subunit 2: dltC.
* D-Alanine + beta-Glycosylated WTA => (Ala)1 (Glc)1 (GlcNAc)1 (Gro)1 (ManNAc)1 (Rib-ol)2 (*)1 (P)3 (PP-Und)1. ATP + D-Alanine + beta-Glycosylated WTA <=> AMP + Diphosphate + G13171 (R12867, EC 6.1.1.13). Catalysed by D-alanine--poly(phosphoribitol) ligase subunit 1: dltA; membrane protein involved in D-alanine export: dltB; D-alanine transfer protein: dltD; D-alanine--poly(phosphoribitol) ligase subunit 2: dltC.
* (GlcNAc)1 (Gro)2 (ManNAc)1 (Rib-ol)1 (*)1 (P)3 (PP-Und)1 + UDP-N-acetyl-D-glucosamine => alpha-O-GlcNAcylated WTA. n UDP-N-acetyl-D-glucosamine + G13173 <=> n UDP + alpha-O-GlcNAcylated WTA (R12870, EC 2.4.1.70). Catalysed by poly(ribitol-phosphate) alpha-N-acetylglucosaminyltransferase: H3V22_11340.
* D-Alanine + alpha-O-GlcNAcylated WTA => (Ala)1 (GlcNAc)2 (Gro)2 (ManNAc)1 (Rib-ol)1 (*)1 (P)3 (PP-Und)1. ATP + D-Alanine + alpha-O-GlcNAcylated WTA <=> AMP + Diphosphate + G13175 (R12871, EC 6.1.1.13). Catalysed by D-alanine--poly(phosphoribitol) ligase subunit 1: dltA; membrane protein involved in D-alanine export: dltB; D-alanine transfer protein: dltD; D-alanine--poly(phosphoribitol) ligase subunit 2: dltC.
* D-Alanine + beta-O-GlcNAcylated WTA => (Ala)1 (GlcNAc)2 (Gro)2 (ManNAc)1 (Rib-ol)1 (*)1 (P)3 (PP-Und)1. ATP + D-Alanine + beta-O-GlcNAcylated WTA <=> AMP + Diphosphate + G13177 (R12873, EC 6.1.1.13). Catalysed by D-alanine--poly(phosphoribitol) ligase subunit 1: dltA; membrane protein involved in D-alanine export: dltB; D-alanine transfer protein: dltD; D-alanine--poly(phosphoribitol) ligase subunit 2: dltC.
* D-Alanine + (GlcNAc)2 (Gro)2 (ManNAc)1 (Rib-ol)1 (*)1 (P)3 (PP-Und)1 => (Ala)1 (GlcNAc)2 (Gro)2 (ManNAc)1 (Rib-ol)1 (*)1 (P)3 (PP-Und)1. ATP + D-Alanine + G13178 <=> AMP + Diphosphate + G13179 (R12875, EC 6.1.1.13). Catalysed by D-alanine--poly(phosphoribitol) ligase subunit 1: dltA; membrane protein involved in D-alanine export: dltB; D-alanine transfer protein: dltD; D-alanine--poly(phosphoribitol) ligase subunit 2: dltC.
* UDP-N-acetyl-alpha-D-glucosamine => UDP-2-acetamido-4-dehydro-2,6-dideoxyglucose. UDP-N-acetyl-alpha-D-glucosamine <=> UDP-2-acetamido-4-dehydro-2,6-dideoxyglucose + H2O (R10266, EC 4.2.1.135). Catalysed by UDP-N-acetylglucosamine 4,6-dehydratase: H3V22_09150.
* UDP-D-glucose + 1,2-Diacyl-sn-glycerol => beta-Glc-DAG. UDP-D-glucose + 1,2-Diacyl-sn-glycerol <=> UDP + beta-Glc-DAG (R12898, EC 2.4.1.315). Catalysed by processive 1,2-diacylglycerol beta-glucosyltransferase: H3V22_13380.
* UDP-D-glucose + beta-Glc-DAG => Glc2-DAG. UDP-D-glucose + beta-Glc-DAG <=> UDP + Glc2-DAG (R12899, EC 2.4.1.315). Catalysed by processive 1,2-diacylglycerol beta-glucosyltransferase: H3V22_13380.
* Phosphatidylglycerol + Glc2-DAG => GroP-Glc2DAG. Phosphatidylglycerol + Glc2-DAG <=> 1,2-Diacyl-sn-glycerol + GroP-Glc2DAG (R12900, EC 2.7.8.20). Catalysed by lipoteichoic acid synthase: ltaS (H3V22_12220).
* Phosphatidylglycerol + GroP-Glc2DAG => Polyglycerolphosphate lipoteichoic acid. n Phosphatidylglycerol + GroP-Glc2DAG <=> n 1,2-Diacyl-sn-glycerol + Polyglycerolphosphate lipoteichoic acid (R12901). Catalysed by lipoteichoic acid synthase: ltaS.
* Phosphatidylglycerol + GroP-Gal-Glc-DAG => Polyglycerolphosphate lipoteichoic acid. n Phosphatidylglycerol + GroP-Gal-Glc-DAG <=> n 1,2-Diacyl-sn-glycerol + Polyglycerolphosphate lipoteichoic acid (R12813). Catalysed by lipoteichoic acid synthase: ltaS.

Other genes on the map
* H3V22_00460: LCP family protein [K01005; EC 2.7.8.-]
* H3V22_13560: LCP family protein [K01005; EC 2.7.8.-]
